Organism: Aeropyrum pernix K1, genome GCF_000011125.1 (Crenarchaeota); 10 of 12 orthologous groups of one pathway present.

- ModA, ABC-type molybdate transport system, periplasmic component (COG0725): APE_RS00995 (WP_148678867.1, 237 aa)
- ModB, ABC-type molybdate transport system, permease component (COG4149): APE_RS00990 (WP_148678866.1, 260 aa)
- MoaA, GTP 3',8-cyclase MoaA (COG2896; EC 4.1.99.22): APE_RS01835 (WP_010865782.1, 367 aa)
- MoaC, Molybdenum cofactor biosynthesis enzyme MoaC (COG0315; EC 4.6.1.17): APE_RS04590 (WP_010866318.1, 146 aa)
- MoaE, Molybdopterin synthase catalytic subunit MoaE (COG0314; EC 2.8.1.12): APE_RS02255 (WP_010865859.1, 249 aa)
- MobA, Molybdopterin-guanine dinucleotide biosynthesis protein A (COG0746; EC 2.7.7.77): APE_RS00630 (WP_010865549.1, 281 aa)
- MobB, Molybdopterin-guanine dinucleotide biosynthesis adapter protein (COG1763): APE_RS00625 (WP_010865548.1, 140 aa)
- ThiF, Molybdopterin biosynthesis adenylyltransferase (COG0476; EC 2.7.7.80): APE_RS05385 (WP_010866475.1, 267 aa)
- MoeA, Molybdopterin Mo-transferase (COG0303; EC 2.10.1.1): APE_RS00620 (WP_010865547.1, 386 aa), APE_RS01695 (WP_010865755.1, 577 aa)
- MoaB, Molybdopterin adenylyltransferase MoaB/MogA (COG0521; EC 2.7.7.75): APE_RS00235 (WP_158298209.1, 161 aa)
Not found in this genome: ModC (COG4148), MoaD (COG1977)

Pathway or system: Molybdopterin biosynthesis.
